Organism: Amborella trichopoda
Source: AmborellaCyc enzyme list, placed on PMN pathways by enzyme name (computationally predicted pathway/genome database)

Reaction steps:
1. a 2,3,4-saturated (3R)-3-hydroxyacyl-CoA <=> a 2,3,4-saturated (3S)-3-hydroxyacyl-CoA (EC 5.1.2.3)
   enzyme: 3-hydroxybutyryl-CoA epimerase, encoded by V1.0_SCAFFOLD00045.239, V1.0_SCAFFOLD00109.66, V1.0_SCAFFOLD00109.67
2. a 2,3,4-saturated (3R)-3-hydroxyacyl-CoA => a (2E)-2-enoyl-CoA + H2O (EC 4.2.1.119)
   enzyme: D-specific enoyl-CoA hydratase, encoded by V1.0_SCAFFOLD00009.17, V1.0_SCAFFOLD00001.462, V1.0_SCAFFOLD00001.463, V1.0_SCAFFOLD00091.45
3. a (2E,4Z)-2,4-dienoyl-CoA + NADPH + H+ => a (3E)-3-enoyl-CoA + NADP+ (EC 1.3.1.124)
   enzyme: 2,4-dienoyl-CoA reductase, encoded by V1.0_SCAFFOLD00004.252
4. a (3E)-3-enoyl-CoA <=> a (2E)-2-enoyl-CoA (EC 5.3.3.8)
   enzyme: enoyl-CoA isomerase, encoded by V1.0_SCAFFOLD00025.410, V1.0_SCAFFOLD00045.239, V1.0_SCAFFOLD00109.66, V1.0_SCAFFOLD00170.13, V1.0_SCAFFOLD00109.67, V1.0_SCAFFOLD00101.35, V1.0_SCAFFOLD00101.36
5. a (2E)-2-enoyl-CoA + H2O <=> a 2,3,4-saturated (3S)-3-hydroxyacyl-CoA (EC 4.2.1.17)
   enzyme: enoyl-CoA hydratase, encoded by V1.0_SCAFFOLD00045.239, V1.0_SCAFFOLD00109.66, V1.0_SCAFFOLD00109.67, V1.0_SCAFFOLD00149.57, V1.0_SCAFFOLD00133.1
   follows step 2

Genes (14): V1.0_SCAFFOLD00045.239, V1.0_SCAFFOLD00109.66, V1.0_SCAFFOLD00109.67, V1.0_SCAFFOLD00009.17, V1.0_SCAFFOLD00001.462, V1.0_SCAFFOLD00001.463, V1.0_SCAFFOLD00091.45, V1.0_SCAFFOLD00004.252, V1.0_SCAFFOLD00025.410, V1.0_SCAFFOLD00170.13, V1.0_SCAFFOLD00101.35, V1.0_SCAFFOLD00101.36, V1.0_SCAFFOLD00149.57, V1.0_SCAFFOLD00133.1

This is the pathway unsaturated, even numbered fatty acid β-oxidation

Identifier: PWY-5138
Synonyms: fatty acid β-oxidation IV (unsaturated, even number)
Pathway class: Fatty Acid Degradation
Evidence in the reference record: computational

Summary (from the reference record of this pathway):
Some of the most prevalent fatty acids in lipid storage tissues, such as linoleate and α-linolenate, contain cis-double bonds on even-numbered carbons. When such fatty acids are processed by the first enzyme of the core β-oxidation pathway, short-chain acyl-CoA oxidase (see fatty acid β-oxidation II (peroxisome)), they are converted into a (2E,4Z)-2,4-dienoyl-CoA. This intermediate cannot proceed directly through the core β-oxidation pathway, and must be processed via either of two alternative routes. In the first route a (2E,4Z)-2,4-dienoyl-CoA enters the so called reductase/isomerase pathway, which involves the enzymes 2,4-dienoyl-CoA reductase and delta-3, delta2-enoyl-CoA isomerase. In this route the dienoyl-CoA is converted to a (2E)-2-enoyl-CoA, which can be processed further by the core β-oxidation pathway. Alternatively, a (2E,4Z)-2,4-dienoyl-CoA can be converted to a (2Z)-2-enoyl-CoA through one more cycle of core beta-oxidation pathway. A cis-2-enoyl-CoA cannot be completely degraded via the core β-oxidation pathway since its hydratation yields a 2,3,4-saturated (3R)-3-hydroxyacyl-CoA which is not a substrate for ENZRXN-12592. Thus, the D-3-hydroxyacyl-CoA enters the so called epimerase pathway that involves converting a 2,3,4-saturated (3R)-3-hydroxyacyl-CoA to a 2,3,4-saturated (3S)-3-hydroxyacyl-CoA by ENZRXN-12606. Alternatively, this conversion can be performed by two stereo-specific enoyl-CoA hydratases. The L-3-hydroxyacyl-CoA then returns to the core β-oxidation pathway for complete degradation. The ENZRXN-12609 and ENZRXN-12606 activities, together with two enzyme activities also found in the core β-oxidation pathway, namely ENZRXN-12601 (2-enoyl-CoA hydratase I) and ENZRXN-12592, are attributed to a single multifunctional protein (MFP). Studies in Cucumis sativus cotyledon suggested the epimerase pathway is much more effective than the reductase/isomerase pathway [PMID 1879422], whereas studies in Arabidopsis thaliana indicated that both pathways have a similar contribution [PMID 11080293].
